A KEGG organism pathway
Organism: Thermococcus chitonophagus (Prokaryotes > Archaea > Methanobacteriota > Thermococcus)
Genes are placed on KEGG's reference pathway by orthology. The organism may not use every step.

Interactions and regulation (reference wiring, genes placed by orthology)
* Key: -> activation, -| inhibition, => induced expression, =| repressed expression, --- binding, -+- dissociation, ..> indirect effect, -/- lost interaction, ... state change.
* Molybdate/Tungstate is linked to the complex of CHITON_0187 [wtpC] + CHITON_0184 [wtpB] + CHITON_0182 [wtpA] (relation type not given)
* Thiamine is linked to the complex of CHITON_1562 [thiQ] + CHITON_1561 [thiP] + CHITON_1563 [thiB] (relation type not given)
* Maltose/Maltodextrin is linked to CHITON_0097 [msmX] (relation type not given)
* Galactose oligosaccharide/Cyclomaltodextrin/Maltodextrin is linked to CHITON_0097 [msmX] (relation type not given)
* Melibiose/Raffinose/Isomaltotriose is linked to CHITON_0097 [msmX] (relation type not given)
* Mannitol/D-Sorbitol is linked to CHITON_0097 [msmX] (relation type not given)
* Sucrose/Maltose/alpha,alpha-Trehalose is linked to CHITON_0097 [msmX] (relation type not given)
* Cellobiose is linked to CHITON_0097 [msmX] (relation type not given)
* alpha-1,5-L-Arabinobiose/alpha-1,5-L-Arabinotriose/alpha-1,5-L-Arabinotetraose is linked to CHITON_0097 [msmX] (relation type not given)
* Chitobiose is linked to CHITON_0097 [msmX] (relation type not given)
* D-Glucose/D-Mannose is linked to CHITON_0097 [msmX] (relation type not given)
* Adenosine/Inosine/Uridine is linked to the complex of CHITON_1966 [bmpA] + CHITON_1963 [nupC] + CHITON_1965 [nupA] + CHITON_1964 [nupB] (relation type not given)
* Cobalt ion is linked to the complex of CHITON_1234 [cbiQ] + CHITON_1236 [cbiM] + CHITON_1233 [cbiO] + CHITON_1235 [cbiN] (relation type not given)
* Nickel is linked to the complex of CHITON_1234 [cbiQ] + CHITON_1236 [cbiM] + CHITON_1233 [cbiO] (relation type not given)
* Biotin is linked to CHITON_0188 [bioY] (relation type not given)
* Biotin is linked to the complex of CHITON_0280 [ecfT] + CHITON_2101 [ecfA1] + CHITON_0188 [bioY] + CHITON_0279 [ecfA2] (relation type not given)
* Inositol 1-phosphate is linked to the complex of CHITON_0334 [inoK] + CHITON_0335 [inoG] + CHITON_0336 [inoF] + CHITON_0337 [inoE] (relation type not given)

Genes
* CHITON_0182: Tungstate ABC transporter, periplasmic substrate-binding protein WtpA [K15495]
* CHITON_0184: Tungstate ABC transporter, permease protein WtpB [K15496]
* CHITON_0187: Tungstate ABC transporter, ATP-binding protein WtpC [K15497; EC 7.3.2.5, 7.3.2.6]
* CHITON_1563: Thiamin ABC transporter, substrate-binding component [K02064]
* CHITON_1561: Thiamin ABC transporter, transmembrane component [K02063]
* CHITON_1562: Thiamin ABC transporter, ATPase component [K02062; EC 7.6.2.15]
* CHITON_0097: Maltose/maltodextrin transport ATP-binding protein MalK [K10112; EC 7.5.2.-]
* CHITON_1966: Nucleoside ABC transporter, periplasmic nucleoside-binding protein [K07335]
* CHITON_1964: Ribose ABC transport system, permease protein RbsC (TC 3.A.1.2.1) [K23535]
* CHITON_1963: Ribose ABC transport system, permease protein RbsC (TC 3.A.1.2.1) [K23536]
* CHITON_1965: Ribose ABC transport system, ATP-binding protein RbsA (TC 3.A.1.2.1) [K23537]
* CHITON_0337: putative perplasmic sugar binding protein [K17237]
* CHITON_0336: sugar transport system permease protein [K17238]
* CHITON_0335: putative sugar transport protein [K17239]
* CHITON_0334: ABC transporter, ATP binding protein [K17240]
* CHITON_1235: Additional substrate-specific component NikN of nickel ECF transporter [K02009]
* CHITON_1236: Substrate-specific component NikM of nickel ECF transporter [K02007]
* CHITON_1234: Transmembrane component NikQ of energizing module of nickel ECF transporter [K02008]
* CHITON_1233: ATPase component NikO of energizing module of nickel ECF transporter [K02006]
* CHITON_0188: Substrate-specific component BioY of biotin ECF transporter [K03523]
* CHITON_0280: Transmembrane component of general energizing module of ECF transporters [K16785]
* CHITON_2101: ABC-type transport system, ATPase component [K16786; EC 7.-.-.-]
* CHITON_0279: ATPase component of general energizing module of ECF transporters [K16787; EC 7.-.-.-]

Compounds on the reference map, across all species
Orthophosphate; L-Glutamate; D-Glucose; Heme; Manganese; Glycine; Zinc cation; L-Alanine; L-Lysine; L-Aspartate; Glutathione; Sulfate; L-Arginine; L-Glutamine; L-Serine; Copper; L-Ornithine; L-Phenylalanine; Urea; Nitrite; Sucrose; sn-Glycerol 3-phosphate; D-Fructose; Oligopeptide; Dipeptide; Choline; Glycerol; Biotin; D-Ribose; L-Leucine; Putrescine; L-Histidine; myo-Inositol; N-Acetyl-D-glucosamine; L-Proline; L-Amino acid; D-Mannose; Cobalt ion; D-Xylose; L-Valine; Cellobiose; L-Threonine; Maltose; Adenosine; Lactose; Nitrate; Taurine; Riboflavin; L-Arabinose; HCO3-; Nickel; Inosine; Uridine; Spermidine; Thiosulfate; Deoxyguanosine; D-Galacturonate; Lipopolysaccharide; Thiamine; Xylitol; Guanosine; Mannitol; L-Isoleucine; 5-Aminolevulinate; Pectate; Cytidine; Carnitine; L-Cystine; Raffinose; Erythritol; Deoxyuridine; Deoxyadenosine; Betaine; D-Sorbitol; D-Methionine; Phospholipid; Deoxycytidine; Choline sulfate; Cyclomaltodextrin; alpha,alpha-Trehalose; Orthophosphoric monoester; Hydroxyproline; Inositol 1-phosphate; 4-Trimethylammoniobutanoate; 4-Amino-5-hydroxymethyl-2-methylpyrimidine; Sodium cation; Cyanate; D-Allose; Phthalate; Xylobiose; Bacitracin; Chitobiose; Nopaline; D-Rhamnose; Xanthosine; Lipoprotein; Maltotriose; Maltodextrin; Oleandomycin; Isomaltotriose; Digalacturonate; 2-Aminoethylphosphonate; Galactose oligosaccharide; Methyl beta-D-galactoside; (E)-4-(Trimethylammonio)but-2-enoate; Octopine; Ciprofloxacin; Melibiose; Deoxyinosine; Vitamin B12; Fe(III)hydroxamate; Fe(III)dicitrate; Fe-enterobactin; Molybdate; Norfloxacin; Capsular polysaccharide; Lipo-oligosaccharide; Teichoic acid; Hemine; Sparfloxacin; Moxifloxacin; Polymyxin B; Colistin sulfate; Fe2+; Fe3+; Alkanesulfonate; Coelichelin; AI-2; Mannopine; Nickel(2+); N-Formyl-4-amino-5-aminomethyl-2-methylpyrimidine; alpha-1,5-L-Arabinobiose; alpha-1,5-L-Arabinotriose; alpha-1,5-L-Arabinotetraose; Aldotetraouronic acid; Tungstate; D-Galactofuranose; S-Methyl-L-cysteine; Maltotetraose

This pathway is ABC transporters - Thermococcus chitonophagus.
KEGG pathway tch02010
Class: Environmental Information Processing > Membrane transport

The ATP-binding cassette (ABC) transporters form one of the largest known protein families, and are widespread in bacteria, archaea, and eukaryotes. They couple ATP hydrolysis to active transport of a wide variety of substrates such as ions, sugars, lipids, sterols, peptides, proteins, and drugs. The structure of a prokaryotic ABC transporter usually consists of three components; typically two integral membrane proteins each having six transmembrane segments, two peripheral proteins that bind and hydrolyze ATP, and a periplasmic (or lipoprotein) substrate-binding protein. Many of the genes for the three components form operons as in fact observed in many bacterial and archaeal genomes. On the other hand, in a typical eukaryotic ABC transporter, the membrane spanning protein and the ATP-binding protein are fused, forming a multi-domain protein with the membrane-spanning domain (MSD) and the nucleotide-binding domain (NBD).
